Clostridium sp. OS1-26

Carbohydrate-active enzymes of this genome, by CAZy family (locus or protein name [GenBank protein]).
Taxonomy ID: 3070681
Lineage: cellular organisms; Bacteria; Bacillati; Bacillota; Clostridia; Eubacteriales; Clostridiaceae; Clostridium; unclassified Clostridium
Glycoside Hydrolases (GH) in 32 proteins; GlycosylTransferases (GT) in 71 proteins; Polysaccharide Lyases (PL) in 2 proteins; Carbohydrate Esterases (CE) in 17 proteins; Carbohydrate-Binding Modules (CBM) in 15 proteins

GH3 (2): RCG18_24240 (fragment) [WML37863.1]; RCG18_21915 (NagZ) [WML33952.1]
GH4 (5): RCG18_24655 [WML34437.1]; RCG18_26925 [WML34841.1]; RCG18_09585 [WML36848.1]; RCG18_23325 [WML34196.1]; RCG18_18825 [WML33390.1]
GH13 (2): RCG18_10310 (TreC) [WML36967.1]; RCG18_27530 [WML34947.1]
GH18 (3): RCG18_12220 [WML37306.1]; RCG18_20090 [WML33625.1]; RCG18_18675 [WML33360.1]
GH23 (2): RCG18_02910 [WML35718.1]; RCG18_04720 [WML36030.1]
GH31 (1): RCG18_27235 [WML34897.1]
GH57 (1): RCG18_04210 [WML35959.1]
GH73 (2): RCG18_10450 [WML36988.1]; RCG18_07685 [WML36509.1]
GH77 (1): RCG18_27230 (MalQ) [WML34896.1]
GH170 (2): RCG18_20385 [WML33679.1]; RCG18_18855 [WML33396.1]
GH171 (1): RCG18_12915 [WML37429.1]
GHnc (1): RCG18_27610 [WML34962.1]
GT1 (1): RCG18_16035 [WML32864.1]
GT2 (25): RCG18_01705 [WML35497.1]; RCG18_03565 [WML35839.1]; RCG18_09050 (fragment) [WML36751.1]; RCG18_01660 [WML35488.1]; RCG18_13325 [WML37500.1]; RCG18_28730 [WML35171.1]; RCG18_01695 [WML35495.1]; RCG18_03595 [WML35845.1]; RCG18_01670 [WML35490.1]; RCG18_13320 [WML37499.1]; RCG18_03475 (fragment) [WML37716.1]; RCG18_03700 [WML35866.1]; RCG18_03540 [WML35834.1]; RCG18_26755 [WML34809.1]; RCG18_03585 [WML35843.1]; RCG18_03570 [WML35840.1]; RCG18_01560 [WML35470.1]; RCG18_09320 [WML36797.1]; RCG18_22025 [WML37839.1]; RCG18_09340 [WML36801.1]; RCG18_09345 [WML36802.1]; RCG18_01665 [WML35489.1]; RCG18_27970 [WML35033.1]; RCG18_09055 (fragment) [WML36752.1]; RCG18_03335 [WML35795.1]
GT2+GT2 (1): RCG18_15445 (fragment) [WML32761.1]
GT2+GT4 (1): RCG18_15450 [WML32762.1]
GT4 (13): RCG18_01550 [WML35468.1]; RCG18_09315 [WML36796.1]; RCG18_07985 [WML36563.1]; RCG18_01690 (fragment) [WML35494.1]; RCG18_03600 [WML35846.1]; RCG18_10055 [WML36924.1]; RCG18_03325 [WML35793.1]; RCG18_03350 [WML35798.1]; RCG18_03465 [WML35820.1]; RCG18_09300 [WML36794.1]; RCG18_09330 [WML36799.1]; RCG18_01685 (fragment) [WML35493.1]; RCG18_16975 [WML33038.1]
GT8 (1): RCG18_09075 [WML36756.1]
GT26 (1): RCG18_03295 [WML35787.1]
GT27 (5): RCG18_03580 (fragment) [WML35842.1]; RCG18_03535 [WML35833.1]; RCG18_03545 [WML35835.1]; RCG18_03575 (fragment) [WML35841.1]; RCG18_15400 [WML32752.1]
GT28 (3): RCG18_08075 [WML36577.1]; RCG18_01855 [WML35526.1]; RCG18_20205 [WML33647.1]
GT35 (2): RCG18_10050 (GlgP) [WML36923.1]; RCG18_27535 [WML34948.1]
GT41 (1): RCG18_01700 [WML35496.1]
GT51 (3): RCG18_10770 [WML37048.1]; RCG18_03245 [WML35778.1]; RCG18_20230 [WML33652.1]
GT84+GH189+GH94 (1): RCG18_05275 [WML36132.1]
GT111 (1): RCG18_09090 (fragment) [WML36759.1]
GT111+GT2 (1): RCG18_09095 (fragment) [WML37747.1]
GT111+GT8 (1): RCG18_09070 [WML36755.1]
GT119 (4): RCG18_01215 (SpovE) [WML35410.1]; RCG18_05450 [WML36162.1]; RCG18_02765 (RodA) [WML35692.1]; RCG18_13385 (RodA) [WML37511.1]
GTnc (3): RCG18_03485 [WML35823.1]; RCG18_03710 [WML35868.1]; RCG18_01530 (PseG) [WML37706.1]
PL35 (1): RCG18_09365 [WML36806.1]
PLnc (1): RCG18_03315 (fragment) [WML35791.1]
CE4 (11): RCG18_03855 (PdaB) [WML35890.1]; RCG18_10745 [WML37043.1]; RCG18_19440 [WML33505.1]; RCG18_26045 [WML34683.1]; RCG18_27600 [WML34960.1]; RCG18_09570 [WML36845.1]; RCG18_04020 [WML35921.1]; RCG18_16665 [WML37810.1]; RCG18_14505 [WML32585.1]; RCG18_16800 [WML33004.1]; RCG18_15675 [WML32803.1]
CE9 (3): RCG18_23320 (NagA) [WML34195.1]; RCG18_21285 (NagA) [WML33841.1]; RCG18_10095 (NagA) [WML36929.1]
CE17 (1): RCG18_01535 [WML35465.1]
CEnc (2): RCG18_23975 [WML34318.1]; RCG18_19425 [WML33502.1]
CBM48+GH13 (2): RCG18_04730 (PulA) [WML36031.1]; RCG18_27545 (GlgB) [WML34949.1]
CBM50 (4): RCG18_00835 [WML37697.1]; RCG18_12785 [WML37406.1]; RCG18_21510 (SafA) [WML33880.1]; RCG18_09965 [WML36906.1]
CBM50+CBM50 (1): RCG18_20535 [WML33706.1]
CBM50+CBM50+CBM50+GH18 (1): RCG18_26145 [WML34699.1]
CBM50+CBM50+GH18 (2): RCG18_20480 (fragment) [WML33696.1]; RCG18_23495 [WML34229.1]
CBM50+CBM50+GH3 (2): RCG18_24175 (NagZ) [WML34352.1]; RCG18_24295 (fragment) [WML34370.1]
CBMnc (3): RCG18_03705 [WML35867.1]; RCG18_03470 [WML35821.1]; RCG18_03480 [WML35822.1]